A KEGG organism pathway
Organism: Aurantiacibacter atlanticus (Prokaryotes > Bacteria > Alphaproteobacteria > Aurantiacibacter)
The steps and any description are KEGG's general ones. This genome's genes are matched to them by orthology.

[Reaction sequence 1]
1) 5-Phospho-alpha-D-ribose 1-diphosphate <=> 1-(5-Phospho-D-ribosyl)-ATP. 1-(5-Phospho-D-ribosyl)-ATP + Diphosphate <=> ATP + 5-Phospho-alpha-D-ribose 1-diphosphate (R01071, EC 2.4.2.17). Catalysed by ATP phosphoribosyltransferase: CP97_11235; ATP phosphoribosyltransferase regulatory subunit: CP97_06485.
2) 1-(5-Phospho-D-ribosyl)-ATP => Phosphoribosyl-AMP. 1-(5-Phospho-D-ribosyl)-ATP + H2O <=> Phosphoribosyl-AMP + Diphosphate (R04035, EC 3.6.1.31). Catalysed by phosphoribosyl-ATP pyrophosphohydrolase: CP97_12830.
3) Phosphoribosyl-AMP => 5-(5-Phospho-D-ribosylaminoformimino)-1-(5-phosphoribosyl)-imidazole-4-carboxamide. Phosphoribosyl-AMP + H2O <=> 5-(5-Phospho-D-ribosylaminoformimino)-1-(5-phosphoribosyl)-imidazole-4-carboxamide (R04037, EC 3.5.4.19). Catalysed by phosphoribosyl-AMP cyclohydrolase: CP97_09860.
4) 5-(5-Phospho-D-ribosylaminoformimino)-1-(5-phosphoribosyl)-imidazole-4-carboxamide <=> N-(5'-Phospho-D-1'-ribulosylformimino)-5-amino-1-(5''-phospho-D-ribosyl)-4-imidazolecarboxamide (R04640, EC 5.3.1.16). Catalysed by phosphoribosylformimino-5-aminoimidazole carboxamide ribotide isomerase: CP97_12845.
5) N-(5'-Phospho-D-1'-ribulosylformimino)-5-amino-1-(5''-phospho-D-ribosyl)-4-imidazolecarboxamide => D-erythro-1-(Imidazol-4-yl)glycerol 3-phosphate. N-(5'-Phospho-D-1'-ribulosylformimino)-5-amino-1-(5''-phospho-D-ribosyl)-4-imidazolecarboxamide + L-Glutamine <=> D-erythro-1-(Imidazol-4-yl)glycerol 3-phosphate + 1-(5'-Phosphoribosyl)-5-amino-4-imidazolecarboxamide + L-Glutamate (R04558, EC 4.3.2.10). Catalysed by imidazole glycerol-phosphate synthase subunit HisF: CP97_12840; imidazole glycerol-phosphate synthase subunit HisH: CP97_12850.
6) D-erythro-1-(Imidazol-4-yl)glycerol 3-phosphate => 3-(Imidazol-4-yl)-2-oxopropyl phosphate. D-erythro-1-(Imidazol-4-yl)glycerol 3-phosphate <=> 3-(Imidazol-4-yl)-2-oxopropyl phosphate + H2O (R03457, EC 4.2.1.19). Catalysed by imidazoleglycerol-phosphate dehydratase: CP97_12855.
7) 3-(Imidazol-4-yl)-2-oxopropyl phosphate <=> L-Histidinol phosphate. L-Histidinol phosphate + 2-Oxoglutarate <=> 3-(Imidazol-4-yl)-2-oxopropyl phosphate + L-Glutamate (R03243, EC 2.6.1.9). Catalysed by histidinol-phosphate aminotransferase: CP97_14330, CP97_03585.
8) L-Histidinol phosphate => L-Histidinol. L-Histidinol phosphate + H2O <=> L-Histidinol + Orthophosphate (R03013, EC 3.1.3.15). Catalysed by histidinol-phosphatase: CP97_02750.
9) L-Histidinol => L-Histidinal. L-Histidinol + NAD+ <=> L-Histidinal + NADH + H+ (R03012, EC 1.1.1.23). Catalysed by histidinol dehydrogenase: CP97_11240.
10) L-Histidinal => L-Histidine. L-Histidinal + H2O + NAD+ <=> L-Histidine + NADH + H+ (R01163, EC 1.1.1.23). Catalysed by histidinol dehydrogenase: CP97_11240.

[Further reactions]
- L-Histidine => Hercynine. L-Histidine + 3 S-Adenosyl-L-methionine + H+ <=> Hercynine + 3 S-Adenosyl-L-homocysteine (R01169, EC 2.1.1.44). Catalysed by L-histidine Nalpha-methyltransferase: CP97_06905.

The pathway described above: Histidine metabolism - Aurantiacibacter atlanticus
KEGG pathway ery00340
Class: Metabolism > Amino acid metabolism

[Modules complete in this genome]
- Histidine biosynthesis, PRPP => histidine (M00026)
